One subsystem of EMBL GEMs Cardinium endosymbiont cBtQ1 of Bemisia tabaci, a genome-scale metabolic model of Cardinium endosymbiont cBtQ1 of Bemisia tabaci: 8 reactions and 2 genes.
The model file names no subsystems; reactions are grouped by the subsystem or pathway that their identifiers have in BiGG, VMH, KEGG or MetaCyc, so a group may be only a fragment of its pathway.

1. Homoserine O-succinyltransferase, EC 2.3.1.46
   L-Homoserine + Succinyl-CoA => CoA + O-Succinyl-L-homoserine  (cytosol)

2. O-succinylhomoserine lyase (H2S), EC 2.5.1.48
   Hydrogen sulfide + O-Succinyl-L-homoserine => H+ + L-Homocysteine + Succinate  (cytosol)
   Genes: WP_084303106.1

3. Cystathionine beta synthase, EC 4.2.1.22
   L-Homocysteine + L-Serine => L-Cystathionine + H2O  (cytosol)

4. Cystathionine g lyase, EC 4.4.1.1
   L-Cystathionine + H2O => 2-Oxobutanoate + L-Cysteine + Ammonium  (cytosol)
   Genes: WP_084303106.1

5. Cystathionine b-lyase, EC 4.4.1.8
   L-Cystathionine + H2O => L-Homocysteine + Ammonium + Pyruvate  (cytosol)
   Genes: WP_051602217.1

6. Methionine adenosyltransferase, EC 2.5.1.6
   ATP + H2O + L-Methionine => S-Adenosyl-L-methionine + Phosphate + Diphosphate  (cytosol)

7. Cytosine 5 methyltransferase, EC 2.1.1.37
   S-Adenosyl-L-methionine + Cytosine <=> S-Adenosyl-L-homocysteine + H+ + 5-Methylcytosine  (cytosol)

8. Methionine g lyase, EC 4.4.1.11
   H2O + L-Methionine => 2-Oxobutanoate + Ammonium + Methanethiol  (cytosol)
   Genes: WP_084303106.1

Subsystem: Methionine Metabolism